Coenzyme A biosynthesis in Amycolatopsis albispora

Class: Cofactor biosynthesis. Proteins placed by automatic annotation (unreviewed entries).

Sub-pathway: CoA from (R)-pantothenate
Step 1 of 5: pantothenate kinase (EC 2.7.1.33). Genes: coaA (A4R43_28440, A0A344LD01)
  (R)-pantothenate + ATP = (R)-4'-phosphopantothenate + ADP + H(+) [RHEA:16373]
Step 3 of 5: phosphopantothenoylcysteine decarboxylase (EC 4.1.1.36); phosphopantothenate--cysteine ligase (CTP) (EC 6.3.2.5). Genes: coaBC (A4R43_04760, A0A344L1J9)
  N-[(R)-4-phosphopantothenoyl]-L-cysteine + H(+) = (R)-4'-phosphopantetheine + CO2 [RHEA:16793]
  (R)-4'-phosphopantothenate + L-cysteine + CTP = N-[(R)-4-phosphopantothenoyl]-L-cysteine + CMP + diphosphate + H(+) [RHEA:19397]
Step 4 of 5: pantetheine-phosphate adenylyltransferase (EC 2.7.7.3). Genes: coaD (A4R43_18785, A0A344L8E1)
  (R)-4'-phosphopantetheine + ATP + H(+) = 3'-dephospho-CoA + diphosphate [RHEA:19801]
Step 5 of 5: dephospho-CoA kinase (EC 2.7.1.24). Genes: coaE (A4R43_14740, A0A344L6G6)
  3'-dephospho-CoA + ATP = ADP + CoA + H(+) [RHEA:18245]
